L-valine degradation in Strongyloides papillosus

Class: Amino-acid degradation. Proteins placed by automatic annotation (unreviewed entries).

Member: 3-hydroxyisobutyrate dehydrogenase (EC 1.1.1.31). Genes: A0A0N5BN96
  3-hydroxy-2-methylpropanoate + NAD(+) = 2-methyl-3-oxopropanoate + NADH + H(+) [RHEA:17681]
Member: 3-hydroxyisobutyryl-CoA hydrolase (EC 3.1.2.4). Genes: A0A0N5B1T6
  3-hydroxy-2-methylpropanoyl-CoA + H2O = 3-hydroxy-2-methylpropanoate + CoA + H(+) [RHEA:20888]
